Chromatin organisation > post-translational histone modification > histone acetylation > NuA4 histone acetyltransferase complex > module shared with NuA4/SWR1 complexes > recruitment factor component SWC4
Hordeum vulgare, MapMan bin assignment (PLAZA 5.0)

Identifier: 12.3.1.1.5.3
Parent bin: Chromatin organisation > post-translational histone modification > histone acetylation > NuA4 histone acetyltransferase complex > module shared with NuA4/SWR1 complexes

Genes assigned to this bin (1):
- Horvu_MOREX_1H01G515200
